Organism: Mus musculus (translated from human by orthology)
Modification: phosphorylation
Evidence: text mining, prediction, high-throughput screens or automatic expansion of pathway diagrams; not curated as such by hand; the effect may be indirect

Proteins and sites reported downstream:
Ezh2: Thr345 [REACH, Sparser; PMID 30282996, 31248165]; Thr487 [REACH, Sparser; PMID 30282996, 31248165]
Jun: Ser63 [REACH; PMID 30826633]; Ser73 [REACH; PMID 30826633]
Ptk2: Tyr397 [REACH; PMID 30498362]; Tyr428 [REACH; PMID 30498362]; Tyr925 [REACH; PMID 30498362]; Tyr956 [REACH; PMID 30498362]

Upstream protein: Niban2
Protein name: Protein Niban 2